Glycine cleavage in Ruania alkalisoli RN3S43

Genome GCF_014960965.1 (Actinomycetota); 5 of 5 orthologous groups present.

- GcvP1, Glycine cleavage system protein P (pyridoxal-binding), N-terminal domain (COG0403; EC 1.4.4.2): IM660_RS01485 (WP_193497685.1, 977 aa), IM660_RS01715 (WP_193497726.1, 465 aa)
- GcvP2, Glycine cleavage system protein P (pyridoxal-binding), C-terminal domain (COG1003; EC 1.4.4.2): IM660_RS01485 (WP_193497685.1, 977 aa), IM660_RS01720 (WP_193497727.1, 527 aa)
- GcvT, Glycine cleavage system protein T (aminomethyltransferase) (COG0404; EC 2.1.2.10): IM660_RS01495 (WP_193499167.1, 438 aa)
- GcvH, Glycine cleavage system protein H (lipoate-binding) (COG0509): IM660_RS01490 (WP_193497686.1, 127 aa)
- Lpd, Dihydrolipoyl dehydrogenase (COG1249; EC 1.8.1.4): IM660_RS05650 (WP_246465270.1, 469 aa), IM660_RS07305 (WP_193498687.1, 475 aa), IM660_RS10555 (WP_193495334.1, 484 aa), IM660_RS11345 (WP_193495586.1, 462 aa), IM660_RS18980 (WP_193497310.1, 466 aa)
